# RNA biosynthesis > RNA polymerase II-dependent transcription > transcription co-activation > SAGA complex > component CHR5

Organism: Trifolium pratense
Source: MapMan bin assignment (PLAZA 5.0)

Genes assigned to this bin (1):
- TPR.G26010

Identifier: 15.3.4.3.4
Parent bin: RNA biosynthesis > RNA polymerase II-dependent transcription > transcription co-activation > SAGA complex
